Organism: Mangrovivirga cuniculi. Proteins placed by automatic annotation (unreviewed entries).

Sub-pathway: L-serine from 3-phospho-D-glycerate
Step 2 of 3: phosphoserine transaminase (EC 2.6.1.52). Genes: DCC35_15620 (A0A4D7JN32)
  O-phospho-L-serine + 2-oxoglutarate = 3-phosphooxypyruvate + L-glutamate [RHEA:14329]
  4-(phosphooxy)-L-threonine + 2-oxoglutarate = (R)-3-hydroxy-2-oxo-4-phosphooxybutanoate + L-glutamate [RHEA:16573]

Pathway: L-serine biosynthesis (amino-acid biosynthesis) in Mangrovivirga cuniculi.
